Organism: Actinokineospora bangkokensis. Proteins placed by automatic annotation (unreviewed entries).

Member: glycerol-3-phosphate dehydrogenase [NAD(P)(+)] (EC 1.1.1.94); glycerol-3-phosphate dehydrogenase (NAD(+)) (EC 1.1.1.8). Genes: gpsA (BJP25_25880, A0A1Q9LHU1)
  sn-glycerol 3-phosphate + NAD(+) = dihydroxyacetone phosphate + NADH + H(+) [RHEA:11092]
  sn-glycerol 3-phosphate + NADP(+) = dihydroxyacetone phosphate + NADPH + H(+) [RHEA:11096]

Pathway: glycerophospholipid metabolism (membrane lipid metabolism) in Actinokineospora bangkokensis.
